Path2Models BMID000000142014: Tryptophan metabolism
Organism: Caldicellulosiruptor obsidiansis (strain ATCC BAA-2073 / strain OB47)
5 reactions and 2 genes.
The model assigns no subsystems; reactions are grouped by the KEGG pathway of their KEGG reaction, so a group may be only a fragment of its pathway. Arrows are two-way because the pipeline did not curate directions.

- H2O + N-formylanthranilate <-> H(+) + anthranilate + formate in the intracellular. N-Formylanthranilate amidohydrolase (EC 3.5.1.9), encoded by COB47_0527.
- H(+) + L-kynurenine zwitterion + formate <-> N-formyl-L-kynurenine zwitterion + H2O in the intracellular. N-Formyl-L-kynurenine amidohydrolase (EC 3.5.1.9), encoded by COB47_0527.
- H2O + 5-hydroxy-N-formylkynurenine <-> H(+) + 5-hydroxy-L-kynurenine + formate in the intracellular. Aryl-formylamine amidohydrolase (EC 3.5.1.9), encoded by COB47_0527.
- H(+) + indole-3-acetonitrile + 2 H2O <-> H(+) + NH4(+) + indole-3-acetate in the intracellular. 3-Indoleacetonitrile aminohydrolase (EC 3.5.5.1), encoded by MetaCyc_GH1S_595_MONOMER.
- H2O + quinolinate(2-) <-> cis,cis-2-amino-3-(3-oxoprop-1-enyl)but-2-enedioate in the intracellular. R04293, no gene assigned.